Organism: Acidovorax delafieldii 2AN. Proteins placed by automatic annotation (unreviewed entries).

Member: UDP-glucose 4-epimerase (EC 5.1.3.2). Genes: AcdelDRAFT_0516 (C5T0T6), AcdelDRAFT_2742 (C5T762)
  UDP-alpha-D-glucose = UDP-alpha-D-galactose [RHEA:22168]

Pathway: galactose metabolism (carbohydrate metabolism) in Acidovorax delafieldii 2AN.
